Ubiquinone biosynthesis in Gracilinema caldarium DSM 7334

Genome GCF_000219725.1 (Spirochaetota); 1 of 9 orthologous groups present.

- UbiG, 2-polyprenyl-6-hydroxyphenol methylase (COG2227; EC 2.1.1.222): SPICA_RS00220 (WP_013967529.1, 250 aa), SPICA_RS05270 (WP_013968501.1, 293 aa), SPICA_RS07845 (WP_041396179.1, 591 aa), SPICA_RS08305 (WP_013969086.1, 644 aa), SPICA_RS12005 (WP_013969756.1, 276 aa)
Not found in this genome: UbiC (COG3161), UbiA (COG0382), UbiD (COG0043), UbiX (COG0163), UbiH (COG0654), AarF (COG0661), COQ7 (COG2941), COQ4 (COG5031)
